CTP biosynthesis via de novo pathway in Ramlibacter pinisoli

Class: Pyrimidine metabolism. Proteins placed by automatic annotation (unreviewed entries).

Sub-pathway: UDP from UMP (UMPK route)
Step 1 of 1: UMP kinase (EC 2.7.4.22). Genes: pyrH (GON04_17510, A0A6N8IWA8)
  UMP + ATP = UDP + ADP [RHEA:24400]

Sub-pathway: CTP from UDP
Step 2 of 2: CTP synthase (glutamine hydrolyzing) (EC 6.3.4.2). Genes: pyrG (GON04_04625, A0A6N8IRH7)
  UTP + L-glutamine + ATP + H2O = CTP + L-glutamate + ADP + phosphate + 2 H(+) [RHEA:26426]
  UTP + NH4(+) + ATP = CTP + ADP + phosphate + 2 H(+) [RHEA:16597]
  L-glutamine + H2O = L-glutamate + NH4(+) [RHEA:15889]
